Organism: Thermotalea metallivorans. Proteins placed by automatic annotation (unreviewed entries).

Other members. Genes: hbd_2 (AN619_09580, A0A140L7A2), hbd_1 (AN619_09030, A0A140L7Q3)

Pathway: butanoate metabolism (lipid metabolism) in Thermotalea metallivorans.
